# Nutrient uptake > sulfur assimilation > sulfite detoxification

Organism: Oryza brachyantha
Source: MapMan bin assignment (PLAZA 5.0)

Nutrient uptake > sulfur assimilation > sulfite detoxification > sulfite oxidase (2):
LOC102714033, LOC102715719

Identifier: 25.2.2
Parent bin: Nutrient uptake > sulfur assimilation
Child terms with annotated genes: Nutrient uptake > sulfur assimilation > sulfite detoxification > sulfite oxidase (2)
